Organism: Photobacterium aquimaris. Proteins placed by automatic annotation (unreviewed entries).

Sub-pathway: adenosylcobalamin from cob(II)yrinate a,c-diamide
Step 2 of 7: corrinoid adenosyltransferase (EC 2.5.1.17). Genes: btuR (PAQU9191_02053, A0A1Y6KXC0)
  2 cob(II)alamin + reduced [electron-transfer flavoprotein] + 2 ATP = 2 adenosylcob(III)alamin + 2 triphosphate + oxidized [electron-transfer flavoprotein] + 3 H(+) [RHEA:28671]
  2 cob(II)yrinate a,c diamide + reduced [electron-transfer flavoprotein] + 2 ATP = 2 adenosylcob(III)yrinate a,c-diamide + 2 triphosphate + oxidized [electron-transfer flavoprotein] + 3 H(+) [RHEA:11528]

Sub-pathway: precorrin-2 from uroporphyrinogen III
Step 1 of 1: uroporphyrinogen-III C-methyltransferase (EC 2.1.1.107); precorrin-2 dehydrogenase (EC 1.3.1.76); sirohydrochlorin ferrochelatase (EC 4.99.1.4). Genes: cysG_3 (PAQU9191_03678, A0A1Y6L525)
  uroporphyrinogen III + 2 S-adenosyl-L-methionine = precorrin-2 + 2 S-adenosyl-L-homocysteine + H(+) [RHEA:32459]
  precorrin-2 + NAD(+) = sirohydrochlorin + NADH + 2 H(+) [RHEA:15613]
  siroheme + 2 H(+) = sirohydrochlorin + Fe(2+) [RHEA:24360]

Not placed at a step:
Other members. Genes: cobQ (PAQU9191_01120, A0A1Y6KUP5), PAQU9191_03096 (A0A1Y6L0H7)

Pathway: adenosylcobalamin biosynthesis (cofactor biosynthesis) in Photobacterium aquimaris.
